Organism: Metabacillus litoralis. Proteins placed by automatic annotation (unreviewed entries).

Sub-pathway: 2-hydroxy-3-oxobutyl phosphate from D-ribulose 5-phosphate
Step 1 of 1: 3,4-dihydroxy-2-butanone-4-phosphate synthase (EC 4.1.99.12); GTP cyclohydrolase II (EC 3.5.4.25). Genes: ribBA (A6K24_19980, A0A179T4H5), ribBA (FS935_03895, A0A5C6W7C9)
  D-ribulose 5-phosphate = (2S)-2-hydroxy-3-oxobutyl phosphate + formate + H(+) [RHEA:18457]
  GTP + 4 H2O = 2,5-diamino-6-hydroxy-4-(5-phosphoribosylamino)-pyrimidine + formate + 2 phosphate + 3 H(+) [RHEA:23704]

Sub-pathway: 5-amino-6-(D-ribitylamino)uracil from GTP
Step 1 of 4: GTP cyclohydrolase II (EC 3.5.4.25). Genes: A6K24_12615 (A0A179SM57), A6K24_22055 (A0A179SZE4), FS935_21665 (A0A5C6VAG4)
  GTP + 4 H2O = 2,5-diamino-6-hydroxy-4-(5-phosphoribosylamino)-pyrimidine + formate + 2 phosphate + 3 H(+) [RHEA:23704]
Step 2 of 4: diaminohydroxyphosphoribosylaminopyrimidine deaminase (EC 3.5.4.26); 5-amino-6-(5-phosphoribosylamino)uracil reductase (EC 1.1.1.193). Genes: A6K24_22050 (A0A179SX91), ribD (FS935_21670, A0A5C6VB67)
  2,5-diamino-6-hydroxy-4-(5-phosphoribosylamino)-pyrimidine + H2O + H(+) = 5-amino-6-(5-phospho-D-ribosylamino)uracil + NH4(+) [RHEA:21868]
  5-amino-6-(5-phospho-D-ribitylamino)uracil + NADP(+) = 5-amino-6-(5-phospho-D-ribosylamino)uracil + NADPH + H(+) [RHEA:17845]

Sub-pathway: riboflavin from 2-hydroxy-3-oxobutyl phosphate and 5-amino-6-(D-ribitylamino)uracil
Step 1 of 2: 6,7-dimethyl-8-ribityllumazine synthase (EC 2.5.1.78). Genes: ribH (A6K24_19975, A0A179T4R7), ribH (FS935_03890, A0A5C6W7G8)
  (2S)-2-hydroxy-3-oxobutyl phosphate + 5-amino-6-(D-ribitylamino)uracil = 6,7-dimethyl-8-(1-D-ribityl)lumazine + phosphate + 2 H2O + H(+) [RHEA:26152]

Pathway: riboflavin biosynthesis (cofactor biosynthesis) in Metabacillus litoralis.
